Gut microbiome atlas model msp_0901: Vitamin B6 metabolism
Organism: unclassified Blautia (metagenomic species pangenome msp_0901)
3 reactions.
The model file names no subsystems; reactions are grouped by the subsystem or pathway that their identifiers have in BiGG, VMH, KEGG or MetaCyc, so a group may be only a fragment of its pathway.

1. ATP:pyridoxal 5'-phosphotransferase (rxn00124), EC 2.7.1.35
   ATP + Pyridoxal -> ADP + Pyridoxal phosphate  (cytosol)

2. Pyridoxine:NADP+ 4-oxidoreductase (rxn01249), EC 1.1.1.65
   NADPH + H+ + Pyridoxal -> NADP + Pyridoxol  (cytosol)

3. O-Phospho-4-hydroxy-L-threonine:2-oxoglutarate aminotransferase (rxn03445), EC 2.6.1.52
   2-Oxoglutarate + 4-(Phosphonooxy)-threonine <-> L-Glutamate + 2-Oxo-3-hydroxy-4-phosphobutanoate  (cytosol)